One subsystem of EMBL GEMs Mobilibacterium timonense Marseille P3194, a genome-scale metabolic model of Mobilibacterium timonense Marseille P3194: 20 reactions and 15 genes.
The model file names no subsystems; reactions are grouped by the subsystem or pathway that their identifiers have in BiGG, VMH, KEGG or MetaCyc, so a group may be only a fragment of its pathway.

1. 3-hydroxyisobutyryl-CoA hydrolase, EC 3.1.2.4
   H2O + (S)-3-Hydroxyisobutyryl-CoA -> CoA + H+ + 3-Hydroxy-2-methylpropanoate  (cytosol)

2. Acetolactate synthase, EC 2.2.1.6
   H+ + 2 Pyruvate -> (S)-2-Acetolactate + CO2  (cytosol)
   Genes: WP_077390741.1

3. Ketol-acid reductoisomerase (2,3-dihydroxy-3-methylbutanoate), EC 1.1.1.86
   (R)-2,3-Dihydroxy-3-methylbutanoate + NADP+ <-> (S)-2-Acetolactate + H+ + NADPH  (cytosol)
   Genes: WP_077390743.1

4. Acyl CoA dehydrogenase  isobutyryl CoA, EC 1.3.99.2
   O2 + 2 Isobutyryl-CoA -> 2 H2O + 2 2-Methylprop-2-enoyl-CoA  (cytosol)
   Genes: WP_077390454.1

5. Dihydroxy-acid dehydratase (2,3-dihydroxy-3-methylbutanoate), EC 4.2.1.9
   (R)-2,3-Dihydroxy-3-methylbutanoate -> 3-Methyl-2-oxobutanoate + H2O  (cytosol)
   Genes: WP_077390459.1 or WP_077391209.1

6. 2-isopropylmalate synthase, EC 2.3.3.13
   3-Methyl-2-oxobutanoate + Acetyl-CoA + H2O -> 3-Carboxy-3-hydroxy-4-methylpentanoate + CoA + H+  (cytosol)
   Genes: WP_077390740.1

7. 2-isopropylmalate hydratase, EC 4.2.1.33
   2-Isopropylmaleate + H2O <-> 3-Carboxy-3-hydroxy-4-methylpentanoate  (cytosol)
   Genes: WP_077390738.1 and WP_077390739.1

8. Valine dehydrogenase, EC 1.4.1.23, 1.4.1.9
   H2O + NAD+ + L-Valine <-> 3-Methyl-2-oxobutanoate + H+ + NADH + Ammonium  (cytosol)
   Genes: WP_077391125.1

9. Valine transaminase, EC 2.6.1.6
   2-Oxoglutarate + L-Valine <-> 3-Methyl-2-oxobutanoate + L-Glutamate  (cytosol)
   Genes: WP_077390611.1 or WP_077391103.1

10. Isoleucine transaminase, EC 2.6.1.42
   2-Oxoglutarate + L-Isoleucine <-> (S)-3-Methyl-2-oxopentanoate + L-Glutamate  (cytosol)
   Genes: WP_077390611.1 or WP_077391103.1

11. Leucine transaminase, EC 2.6.1.67
   2-Oxoglutarate + L-Leucine <-> 4-Methyl-2-oxopentanoate + L-Glutamate  (cytosol)
   Genes: WP_077390611.1 or WP_077391103.1

12. Leucine transaminase (irreversible), EC 2.6.1.67
   4-Methyl-2-oxopentanoate + L-Glutamate -> 2-Oxoglutarate + L-Leucine  (cytosol)
   Genes: WP_077391264.1

13. L leucine dehydrogenase, EC 1.4.1.9
   H2O + L-Leucine + NAD+ <-> 4-Methyl-2-oxopentanoate + H+ + NADH + Ammonium  (cytosol)
   Genes: WP_077391125.1

14. 3-isopropylmalate dehydrogenase, EC 1.1.1.85
   3-Carboxy-2-hydroxy-4-methylpentanoate + NAD+ -> 3-Carboxy-4-methyl-2-oxopentanoate + H+ + NADH  (cytosol)
   Genes: WP_077390737.1

15. 2-Oxo-4-methyl-3-carboxypentanoate decarboxylation, EC 1.1.1.85
   3-Carboxy-4-methyl-2-oxopentanoate + H+ -> 4-Methyl-2-oxopentanoate + CO2  (cytosol)
   Genes: WP_077390737.1 (can also be spontaneous)

16. 3-isopropylmalate dehydratase, EC 4.2.1.33
   3-Carboxy-2-hydroxy-4-methylpentanoate <-> 2-Isopropylmaleate + H2O  (cytosol)
   Genes: WP_077390738.1 and WP_077390739.1

17. L-threonine deaminase, EC 4.3.1.19
   L-Threonine -> 2-Oxobutanoate + Ammonium  (cytosol)
   Genes: WP_077390744.1

18. 2-aceto-2-hydroxybutanoate synthase, EC 2.2.1.6
   2-Oxobutanoate + H+ + Pyruvate -> (S)-2-Aceto-2-hydroxybutanoate + CO2  (cytosol)
   Genes: WP_077390741.1 and WP_077390742.1

19. Ketol-acid reductoisomerase (2-Acetolactate), EC 1.1.1.86
   (S)-2-Aceto-2-hydroxybutanoate + H+ + NADPH <-> (R)-2,3-Dihydroxy-3-methylpentanoate + NADP+  (cytosol)
   Genes: WP_077390743.1

20. Dihydroxy-acid dehydratase (2,3-dihydroxy-3-methylpentanoate), EC 4.2.1.9
   (R)-2,3-Dihydroxy-3-methylpentanoate -> (S)-3-Methyl-2-oxopentanoate + H2O  (cytosol)
   Genes: WP_077390459.1 or WP_077391209.1

Subsystem: Valine, leucine, and isoleucine metabolism